# Fanconi anemia pathway - Encephalitozoon hellem
KEGG pathway ehe03460
Organism: Encephalitozoon hellem (Eukaryotes > Fungi > Fungi incertae sedis > Microsporidia)
Derived from the reference map by orthology, which does not show that the pathway is active here.
Class: Genetic Information Processing > Replication and repair

Interactions and regulation (reference wiring, genes placed by orthology)
- Key: -> activation, -| inhibition, => induced expression, =| repressed expression, --- binding, -+- dissociation, ..> indirect effect, -/- lost interaction, ... state change.
- the complex of EHEL_071110 [BLM] + EHEL_041000 [TOP3] --- EHEL_100600 [RFA1]/EHEL_060290 [RFA2]

Genes
- EHEL_021060: protein kinase domain-containing protein [K06640; EC 2.7.11.1]
- EHEL_110700: DNA repair protein Rad51 [K04482]
- EHEL_050340: putative DNA mismatch repair protein [K08734]
- EHEL_111150: putative DNA mismatch repair enzyme [K10858]
- EHEL_041000: topoisomerase IA [K03165; EC 5.6.2.1]
- EHEL_071110: ATP-dependent DNA helicase RecQ [K10901; EC 5.6.2.4]
- EHEL_100600: replication factor A protein 1 [K07466]
- EHEL_060290: single-stranded DNA-binding replication protein A medium subunit [K10739]
- EHEL_021320: hypothetical protein [K08991; EC 3.1.22.-]
- EHEL_080720: ERCC4-type nuclease [K10848; EC 3.1.-.-]
- EHEL_101350: nucleotide excision repair endonuclease NEF1 subunit RAD10 [K10849]
